Hexose metabolism in Paraburkholderia sartisoli

Class: Carbohydrate metabolism. Proteins placed by automatic annotation (unreviewed entries).

Member: aldose 1-epimerase (EC 5.1.3.3). Genes: SAMN05192564_107104 (A0A1H4H2T8)
  alpha-D-glucose = beta-D-glucose [RHEA:10264]
